One subsystem of EMBL GEMs Nocardiopsis flavescens CGMCC 4 5723, a genome-scale metabolic model of Nocardiopsis flavescens CGMCC 4 5723: 39 reactions and 23 genes.
The model file names no subsystems; reactions are grouped by the subsystem or pathway that their identifiers have in BiGG, VMH, KEGG or MetaCyc, so a group may be only a fragment of its pathway.

- H+ [cytosol] + 2 Chloride [periplasm] → 2 Chloride [cytosol] + H+ [periplasm]. Chloride transport out via proton antiport (2:1) (periplasm), no gene assigned.
- ATP [cytosol] + Co2+ [cytosol] + H2O [cytosol] → ADP [cytosol] + H+ [cytosol] + Phosphate [cytosol] + Co2+ [periplasm]. Cobalt (Co+2) ABC transporter (periplasm), encoded by WP_073379913.1.
- Co2+ [cytosol] + H+ [periplasm] → H+ [cytosol] + Co2+ [periplasm]. Cobalt (Co+2) transport out via proton antiport (periplasm), encoded by WP_073375596.1.
- 4 Cu+ + 4 H+ + O2 → 4 Cu2+ + 2 H2O in the periplasm. Cuprous Oxidase (Cu+1) (EC 1.16.3), encoded by WP_073374276.1 or WP_073376242.1.
- ATP [cytosol] + Cu2+ [cytosol] + H2O [cytosol] → ADP [cytosol] + H+ [cytosol] + Phosphate [cytosol] + Cu2+ [periplasm]. Copper (Cu+2) ABC transporter (periplasm) (EC 3.6.3.4), encoded by WP_073379913.1.
- Enterochelin + UDPglucose → H+ + UDP + Enterobactin monoglycosylated in the cytosol. Glycosyl transferase, encoded by WP_073380096.1.
- UDPglucose + Enterobactin monoglycosylated → H+ + UDP + Salmochelin-S4 in the cytosol. Glycosyl transferase, encoded by WP_073380096.1.
- Reduced FMN + Isethionic acid + O2 → FMN + Glycolaldehyde + H+ + H2O + Sulfite in the cytosol. FMNH2-dependent monooxygenase (EC 1.14.14.5), encoded by WP_073377861.1.
- Reduced FMN + Methanesulfonate + O2 → Formaldehyde + FMN + H+ + H2O + Sulfite in the cytosol. FMNH2-dependent monooxygenase (methanesulfonate) (EC 1.14.14.5), encoded by WP_073377861.1.
- Ethanesulfonate + Reduced FMN + O2 → Acetaldehyde + FMN + H+ + H2O + Sulfite in the cytosol. FMNH2-dependent monooxygenase (ethanesulfonate), encoded by WP_073377861.1.
- Butanesulfonate + Reduced FMN + O2 → Butanal + FMN + H+ + H2O + Sulfite in the cytosol. FMNH2-dependent monooxygenase (butanesulfonate) (EC 1.14.14.5), encoded by WP_073377861.1.
- Reduced FMN + O2 + Sulfoacetate → FMN + Glyoxylate + H+ + H2O + Sulfite in the cytosol. FMNH2-dependent monooxygenase (sulfoacetate), encoded by WP_073377861.1.
- ATP [cytosol] + H2O [cytosol] + Fe2+ [periplasm] → ADP [cytosol] + Fe2+ [cytosol] + H+ [cytosol] + Phosphate [cytosol]. Iron (II) transport via ABC system (periplasm), encoded by WP_073380479.1 or WP_073380921.1.
- Fe2+ [periplasm] + H+ [periplasm] → Fe2+ [cytosol] + H+ [cytosol]. Iron (II) transport in via proton symport (periplasm), encoded by WP_073384283.1.
- Enterochelin [periplasm] + H+ [periplasm] → H+ [cytosol] + Enterochelin [extracellular space]. Enterochelin transport (secretion periplasm), encoded by WP_073380669.1.
- 4 Fe2+ + 4 H+ + O2 → 4 Fe3+ + 2 H2O in the periplasm. Ferroxidase (EC 1.16.3.1), encoded by WP_073374276.1 or WP_073376242.1.
- ATP [cytosol] + H2O [cytosol] + Hg2+ [cytosol] → ADP [cytosol] + H+ [cytosol] + Phosphate [cytosol] + Hg2+ [periplasm]. Mercury (Hg+2) ABC transporter (periplasm), encoded by WP_073379913.1.
- ATP [cytosol] + H2O [cytosol] + Magnesium [periplasm] → ADP [cytosol] + H+ [cytosol] + Magnesium [cytosol] + Phosphate [cytosol]. Magnesium (Mg+2) ABC transporter (ubtake, periplasm) (EC 3.6.3.2), encoded by WP_073378867.1.
- ATP [cytosol] + H2O [cytosol] + Molybdate [periplasm] → ADP [cytosol] + H+ [cytosol] + Molybdate [cytosol] + Phosphate [cytosol]. Molybdate transport via ABC system (periplasm) (EC 3.6.3.29), no gene assigned.
- Sodium [cytosol] + 2 H+ [periplasm] → 2 H+ [cytosol] + Sodium [periplasm]. Sodium proton antiporter (H:NA is 2) (periplasm), encoded by WP_073380704.1.
- Sodium [cytosol] + H+ [periplasm] → H+ [cytosol] + Sodium [periplasm]. Sodium transport out via proton antiport (cytoplasm to periplasm), encoded by WP_073378513.1 or WP_084736776.1 or WP_084737368.1.
- Ammonium [periplasm] ⇌ Ammonium [cytosol]. Ammonia reversible transport (periplasm), spontaneous (no gene).
- O2 [periplasm] ⇌ O2 [cytosol]. O2 transport via diffusion (periplasm), spontaneous (no gene).
- ATP [cytosol] + H2O [cytosol] + Phosphate [periplasm] → ADP [cytosol] + H+ [cytosol] + 2 Phosphate [cytosol]. Phosphate transport via ABC system (uptake, periplasm) (EC 3.6.3.27), encoded by WP_073380668.1 and WP_073380669.1 and WP_073380671.1 and WP_073383945.1.
- H+ [periplasm] + Salmochelin-S4 [periplasm] → H+ [cytosol] + Salmochelin-S4 [extracellular space]. Salmochelin S4 transport secretion periplasm, no gene assigned.
- H+ [periplasm] + Sulfate [periplasm] → H+ [cytosol] + Sulfate [cytosol]. Sulfate transport in via proton symport (periplasm to cytoplasm), encoded by WP_073374131.1.
- ATP [cytosol] + Cadmium [cytosol] + H2O [cytosol] → ADP [cytosol] + H+ [cytosol] + Phosphate [cytosol] + Cadmium [periplasm]. Cadmium (Cd+2) ABC transporter (periplasm) (EC 3.6.3.46), encoded by WP_073379913.1.
- Cadmium [periplasm] → Cadmium [cytosol]. Cadmium (+2) transport in via permease (no H+), no gene assigned.
- Cadmium [cytosol] + H+ [periplasm] → H+ [cytosol] + Cadmium [periplasm]. Cadmium (Cd+2) transport out via proton antiport (periplasm), encoded by WP_073375596.1.
- H+ [periplasm] + Potassium [periplasm] → H+ [cytosol] + Potassium [cytosol]. Potassium transport in via proton symport (periplasm), encoded by WP_073380965.1.
- Potassium [cytosol] + H+ [periplasm] → H+ [cytosol] + Potassium [periplasm]. Potassium transport out via proton antiport (periplasm), encoded by WP_073378513.1 or WP_084736776.1.
- Mn2+ [cytosol] + H+ [periplasm] → H+ [cytosol] + Mn2+ [periplasm]. Manganese (Mn+2) transport out via proton antiport (periplasm), encoded by WP_073375596.1.
- ATP [cytosol] + H2O [cytosol] + Mn2+ [periplasm] → ADP [cytosol] + H+ [cytosol] + Mn2+ [cytosol] + Phosphate [cytosol]. Manganese Mn2 transport via ABC system periplasm (EC 3.6.3.35), encoded by WP_073376098.1 and WP_073376100.1 and WP_073376399.1.
- ATP [cytosol] + H2O [cytosol] + Nickel [cytosol] → ADP [cytosol] + H+ [cytosol] + Phosphate [cytosol] + Nickel [periplasm]. Nickle (Ni+2) ABC transporter (periplasm) (EC 3.6.3.24), encoded by WP_073379913.1.
- Nickel [periplasm] → Nickel [cytosol]. Nickel (+2) transport in via permease (no H+), no gene assigned.
- Nickel [cytosol] + H+ [periplasm] → H+ [cytosol] + Nickel [periplasm]. Nickle (Ni+2) transport out via proton antiport (periplasm), encoded by WP_073375596.1.
- ATP [cytosol] + H2O [cytosol] + Zinc [cytosol] → ADP [cytosol] + H+ [cytosol] + Phosphate [cytosol] + Zinc [periplasm]. Zinc (Zn+2) ABC transporter, efflux (periplasm) (EC 3.6.3.5), encoded by WP_073379913.1.
- ATP [cytosol] + H2O [cytosol] + Zinc [periplasm] → ADP [cytosol] + H+ [cytosol] + Phosphate [cytosol] + Zinc [cytosol]. Zinc (Zn+2) transport via ABC system (periplasm) (EC 3.6.3.5), encoded by WP_073376098.1 and WP_073376100.1 and WP_073376399.1.
- Zinc [cytosol] + H+ [periplasm] → H+ [cytosol] + Zinc [periplasm]. Zinc (Zn+2) transport out via proton antiport (periplasm), encoded by WP_073375596.1.

Subsystem: Inorganic Ion Transport and Metabolism